AMP biosynthesis via salvage pathway in Tenacibaculum lutimaris

Class: Purine metabolism. Proteins placed by automatic annotation (unreviewed entries).

Sub-pathway: AMP from ADP
Step 1 of 1: adenylate kinase (EC 2.7.4.3). Genes: adk (C8N26_0035, A0A420E3N6)
  AMP + ATP = 2 ADP [RHEA:12973]
